Retinol metabolism
Organism: Mus musculus. WikiPathways WP5188.
This pathway was inferred from Homo sapiens pathway WP5188.gpml (WP5188_r122585) with a 83.0% conversion rate.
Classified as: signaling pathway; compound eye retinal cell; pathway; retinol metabolic pathway; classic metabolic pathway

This pathway describes the metabolism of retinol. Retinol, more common known as vitamin A, is involved in various physiological processes in the human body.

Vitamin A must acquired from the diet. When taken up, retinol metabolism is important to create all the different retinoid forms, such as retinoic acid and retinyl esters. All these types have their own function. 

There are many carries proteins and enzymes specific to retinoid metabolism involved in the processes.

Interactions (the order is not curated; it follows the arrows of the diagram):
1. beta-Carotene -> [Vitamin A and carotenoid metabolism (Homo sapiens)]
2. beta-Carotene => all-trans-retinal (catalysed by Bco1)
3. all-trans-retinal => all-trans-retinoate (catalysed by (Aldh1a1 (E030003E18Rik), Aox1))
4. all-trans-retinal => all-trans-retinol
5. all-trans-retinoate => 9-cis-retinoate
6. all-trans-retinoate -> 4-hydroxy RA (catalysed by (Cyp1a1, Cyp2w1, CP26A, Cyp2a5, Cyp3a13))
7. all-trans-retinoate -> 18-hydroxy RA (catalysed by (Cyp1a1, CP26A, Cyp2a5, Cyp3a13))
8. 4-hydroxy RA -> 4-oxo RA (catalysed by (Cyp1a1, CP26A, Cyp2a5, Cyp3a13))
9. all-trans-retinol => 9-cis-retinol
10. all-trans-retinol => all-trans-retinal (catalysed by (Adh1, Sdr16c5, Rdh13, Dhrs9))
11. all-trans-retinol -> [Vitamins A and D - action mechanisms (Homo Sapiens)]
12. all-trans-retinol => all-trans-retinyl esters (catalysed by (Lrat, Awat2))
13. 9-cis-retinol => 9-cis-retinal
14. 9-cis-retinal => 9-cis-retinol (catalysed by (Rdh12, Dhrs4))
15. 9-cis-retinal => 9-cis-retinoate (catalysed by (Aox1, Aldh1a1 (E030003E18Rik)))
16. all-trans-retinyl esters => all-trans-retinol (catalysed by PNPL4)
17. all-trans-retinyl esters => 11-cis-retinol (catalysed by Rpe65)
18. 11-cis-retinol => 11-cis retinal (catalysed by Rdh13)
19. 11-cis-retinol => 11-cis-retinyl palmitate (catalysed by 11-cis-retinyl-palmitate hydrolase)
20. 11-cis-retinol -> 11-cis-retinyl tetradecanoate (catalysed by Awat2)
21. 11-cis retinal => Iodopsin
22. Iodopsin => all-trans-retinal
23. 11-cis-retinyl palmitate => 11-cis-retinol

Genes and proteins (16): E030003E18Rik, Lrat, Bco1, Awat2, Rdh12, Cyp1a1, Adh1, Sdr16c5, Cyp2w1, Aox1, Dhrs4, Cyp2a5, Rdh13, Cyp3a13, Dhrs9, Rpe65

Metabolites: 11-cis-retinyl palmitate, 9-cis-retinol, all-trans-retinal, 11-cis retinal, 4-oxo RA, 9-cis-retinal, all-trans-retinol, all-trans-retinoate, beta-Carotene, 18-hydroxy RA, 4-hydroxy RA, 9-cis-retinoate, 11-cis-retinol, all-trans-retinyl esters, Iodopsin, 11-cis-retinyl tetradecanoate

Linked pathways: Vitamins A and D - action mechanisms (Homo Sapiens); Vitamin A and carotenoid metabolism (Homo sapiens)
Literature for components:
- 11-cis-retinyl palmitate: PMID 3793734, 6743673
- 11-cis-retinyl tetradecanoate: PMID 28096191
References:
- Blaner WS et al. (1987) Hydrolysis of 11-cis- and all-trans-retinyl palmitate by homogenates of human retinal epithelial cells. J Biol Chem. PMID 3793734
- Blaner WS et al. (1984) Rat liver retinyl palmitate hydrolase activity. Relationship to cholesteryl oleate and triolein hydrolase activities. Biochim Biophys Acta. PMID 6743673
- Li Y et al. (2014) The multifaceted nature of retinoid transport and metabolism. Hepatobiliary Surg Nutr. PMID 25019074
- Travis GH et al. Retinol Metabolism Kegg.
- Arne JM et al. (2017) Allosteric modulation of the substrate specificity of acyl-CoA wax alcohol acyltransferase 2. J Lipid Res. PMID 28096191